EMBL GEMs Arthrobacter alpinus ERGS4 06: Aromatic Compounds Degradation, B Ketoadipate pathway
Organism: Arthrobacter alpinus ERGS4 06
8 reactions and 11 genes.
The model file names no subsystems; reactions are grouped by the subsystem or pathway that their identifiers have in BiGG, VMH, KEGG or MetaCyc, so a group may be only a fragment of its pathway.

1. 4 hydroxybenzoate NADPHoxygen oxidoreductase  3 hydroxylating, EC 1.14.13.33
   4-Hydroxybenzoate + H+ + Nicotinamide adenine dinucleotide phosphate - reduced + O2 -> H2O + Nicotinamide adenine dinucleotide phosphate + 3,4-Dihydroxybenzoate  (cytosol)
   Genes: WP_062289579.1

2. Benzoate 1,2-dioxygenase, EC 1.14.12.10
   H+ + Nicotinamide adenine dinucleotide - reduced + O2 + Benzoate -> Nicotinamide adenine dinucleotide + Cis-1,2-Dihydroxycyclohexa-3,5-diene-1-carboxylate  (cytosol)
   Genes: (WP_062287844.1 and WP_062287848.1) or (WP_062287844.1 and WP_062287848.1 and WP_062287852.1)

3. 1,2-dihydrodihydroxybenzoate dehydrogenase, EC 1.3.1.25
   Nicotinamide adenine dinucleotide + Cis-1,2-Dihydroxycyclohexa-3,5-diene-1-carboxylate -> CO2 + Nicotinamide adenine dinucleotide - reduced + Catechol  (cytosol)
   Genes: WP_082634185.1

4. Catechol 1,2-dioxygenase;, EC 1.13.11.1
   O2 + Catechol -> 2 H+ + Cis,cis-Muconate  (cytosol)
   Genes: WP_062287826.1

5. Muconate cycloisomerase, EC 5.5.1.1
   H+ + Cis,cis-Muconate <-> Mucolactone  (cytosol)
   Genes: WP_062287822.1

6. Mucolactone isomerase, EC 5.3.3.4
   Mucolactone <-> 5-Oxo-4,5-dihydrofuran-2-acetate  (cytosol)
   Genes: WP_062287823.1

7. 3-oxoadipate enol-lactone hydrolase, EC 3.1.1.24
   H2O + 5-Oxo-4,5-dihydrofuran-2-acetate -> H+ + 3-Oxoadipate  (cytosol)
   Genes: WP_062293332.1

8. 3-oxoadipate CoA-transferase, EC 2.8.3.6
   Succinyl-CoA + 3-Oxoadipate -> 3-Oxoadipyl-CoA + Succinate  (cytosol)
   Genes: WP_062287814.1 and WP_062287817.1